superpathway of leucine, valine, and isoleucine biosynthesis

Organism: Escherichia coli Nissle 1917
Source: ECOL316435-WGSCyc 22.0 (computationally predicted pathway/genome database)

Reaction steps:
[valine biosynthesis]
1. H+ + 2 pyruvate => (S)-2-acetolactate + CO2 (EC 2.2.1.6; ACETOLACTSYN-RXN)
   enzyme: Acetolactate synthase small subunit, encoded by GNBM-3555, GNBM-3069, GNBM-4387, GNBM-2295
   enzyme: Acetolactate synthase large subunit, encoded by GNBM-3554, GNBM-3070, GNBM-2296
2. (S)-2-acetolactate + NADPH + H+ => 2,3-dihydroxy-3-methylbutanoate + NADP+ (EC 1.1.1.86; ACETOLACTREDUCTOISOM-RXN)
   enzyme: Ketol-acid reductoisomerase, encoded by GNBM-3560
3. 2,3-dihydroxy-3-methylbutanoate => 3-methyl-2-oxobutanoate + H2O (EC 4.2.1.9; DIHYDROXYISOVALDEHYDRAT-RXN)
   enzyme: Dihydroxy-acid dehydratase, encoded by GNBM-3557, GNBM-4589
4. L-glutamate + 3-methyl-2-oxobutanoate <=> L-valine + 2-oxoglutarate (EC 2.6.1.42; BRANCHED-CHAINAMINOTRANSFERVAL-RXN)
   enzyme: Branched-chain amino acid aminotransferase, encoded by GNBM-3556
[leucine biosynthesis]
5. 3-methyl-2-oxobutanoate + acetyl-CoA + H2O => H+ + (2S)-2-isopropylmalate + coenzyme A (EC 2.3.3.13; 2-ISOPROPYLMALATESYN-RXN)
   enzyme: 2-isopropylmalate synthase, encoded by GNBM-3073
6. (2S)-2-isopropylmalate => 2-isopropylmaleate + H2O (EC 4.2.1.33; 3-ISOPROPYLMALISOM-RXN)
   enzyme: 3-isopropylmalate dehydratase small subunit, encoded by GNBM-3076
   enzyme: 3-isopropylmalate dehydratase large subunit, encoded by GNBM-3075
7. 2-isopropylmaleate + H2O => (2R,3S)-3-isopropylmalate (EC 4.2.1.33; RXN-8991)
   enzyme: 3-isopropylmalate dehydratase small subunit, encoded by GNBM-3076
   enzyme: 3-isopropylmalate dehydratase large subunit, encoded by GNBM-3075
8. (2R,3S)-3-isopropylmalate + NAD+ => (2S)-2-isopropyl-3-oxosuccinate + NADH + H+ (EC 1.1.1.85; 3-ISOPROPYLMALDEHYDROG-RXN)
   enzyme: 3-isopropylmalate dehydrogenase, encoded by GNBM-3074
9. H+ + (2S)-2-isopropyl-3-oxosuccinate => 4-methyl-2-oxopentanoate + CO2 (RXN-7800; spontaneous)
   part of the overall reaction (2R,3S)-3-isopropylmalate + NAD+ <=> 4-methyl-2-oxopentanoate + CO2 + NADH
   enzyme: 3-isopropylmalate dehydrogenase, encoded by GNBM-3074
10. L-glutamate + 4-methyl-2-oxopentanoate => L-leucine + 2-oxoglutarate (EC 2.6.1.42; BRANCHED-CHAINAMINOTRANSFERLEU-RXN)
   enzyme: Branched-chain amino acid aminotransferase, encoded by GNBM-3556
[isoleucine biosynthesis I (from threonine)]
11. L-threonine => (2Z)-2-aminobut-2-enoate + H2O + H+ (RXN-15122)
   no enzyme is linked to this step in the database
12. (2Z)-2-aminobut-2-enoate => 2-iminobutanoate (RXN-15121; spontaneous)
13. H+ + 2-iminobutanoate + H2O => 2-oxobutanoate + ammonium (EC 3.5.99; RXN-15123; spontaneous)
   follows step 11
14. H+ + pyruvate + 2-oxobutanoate => 2-aceto-2-hydroxy-butanoate + CO2 (EC 2.2.1.6; ACETOOHBUTSYN-RXN)
   enzyme: Acetolactate synthase small subunit, encoded by GNBM-2295, GNBM-3069, GNBM-3555, GNBM-4387
   enzyme: Acetolactate synthase large subunit, encoded by GNBM-3554, GNBM-2296, GNBM-3070
   follows step 11
15. H+ + 2-aceto-2-hydroxy-butanoate + NADPH => 2,3-dihydroxy-3-methylvalerate + NADP+ (EC 1.1.1.86; ACETOOHBUTREDUCTOISOM-RXN)
   enzyme: Ketol-acid reductoisomerase, encoded by GNBM-3560
16. 2,3-dihydroxy-3-methylvalerate => (S)-3-methyl-2-oxopentanoate + H2O (EC 4.2.1.9; DIHYDROXYMETVALDEHYDRAT-RXN)
   enzyme: Dihydroxy-acid dehydratase, encoded by GNBM-3557, GNBM-4589
17. L-glutamate + (S)-3-methyl-2-oxopentanoate <=> L-isoleucine + 2-oxoglutarate (EC 2.6.1.42; BRANCHED-CHAINAMINOTRANSFERILEU-RXN)
   enzyme: Branched-chain amino acid aminotransferase, encoded by GNBM-3556

Genes (15): GNBM-3555, GNBM-3069, GNBM-4387, GNBM-2295, GNBM-3554, GNBM-3070, GNBM-2296, GNBM-3560, GNBM-3557, GNBM-4589, GNBM-3556, GNBM-3073, GNBM-3076, GNBM-3075, GNBM-3074

Identifier: BRANCHED-CHAIN-AA-SYN-PWY
Synonyms: branched amino acid biosynthesis
Pathway class: Amino Acids Biosynthesis
Sub-pathways: valine biosynthesis; isoleucine biosynthesis I (from threonine); leucine biosynthesis
Evidence: computational
